Serotonin biosynthesis in Neotoma lepida

Class: Aromatic compound metabolism. Proteins placed by automatic annotation (unreviewed entries).

Sub-pathway: serotonin from L-tryptophan
Step 1 of 2: tryptophan 5-monooxygenase (EC 1.14.16.4). Genes: A6R68_19678 (A0A1A6HIZ0)
  (6R)-L-erythro-5,6,7,8-tetrahydrobiopterin + L-tryptophan + O2 = 5-hydroxy-L-tryptophan + (4aS,6R)-4a-hydroxy-L-erythro-5,6,7,8-tetrahydrobiopterin [RHEA:16709]
